# Coenzyme metabolism > tetrapyrrol biosynthesis > protoporphyrin IX formation > coproporphyrinogen III oxidase activities

Organism: Populus trichocarpa
Source: MapMan bin assignment (PLAZA 5.0)

Coenzyme metabolism > tetrapyrrol biosynthesis > protoporphyrin IX formation > coproporphyrinogen III oxidase activities > oxygen-dependent coproporphyrinogen III oxidase (HemF) (1):
- LOC7485528 (coproporphyrinogen-III oxidase 1, chloroplastic)

Coenzyme metabolism > tetrapyrrol biosynthesis > protoporphyrin IX formation > coproporphyrinogen III oxidase activities > oxygen-independent coproporphyrinogen III oxidase (HemN) (1):
- LOC7484451 (uncharacterized LOC7484451)

Identifier: 7.12.4.2
Parent bin: Coenzyme metabolism > tetrapyrrol biosynthesis > protoporphyrin IX formation
Child terms with annotated genes: Coenzyme metabolism > tetrapyrrol biosynthesis > protoporphyrin IX formation > coproporphyrinogen III oxidase activities > oxygen-dependent coproporphyrinogen III oxidase (HemF) (1); Coenzyme metabolism > tetrapyrrol biosynthesis > protoporphyrin IX formation > coproporphyrinogen III oxidase activities > oxygen-independent coproporphyrinogen III oxidase (HemN) (1)
